# Base excision repair - Symmachiella dynata
KEGG pathway sdyn03410
Organism: Symmachiella dynata (Prokaryotes > Bacteria > Planctomycetota > Symmachiella)
Derived from the reference map by orthology, which does not show that the pathway is active here.
Class: Genetic Information Processing > Replication and repair

## Genes
nfo_1 (Mal52_57190): deoxyribonuclease IV [K01151; EC 3.1.21.2]
tag (Mal52_19780): DNA-3-methyladenine glycosylase I [K01246; EC 3.2.2.20]
alkA (Mal52_14440): DNA-3-methyladenine glycosylase II [K01247; EC 3.2.2.21]
ligA (Mal52_06270): DNA ligase (NAD+) [K01972; EC 6.5.1.2]
polA (Mal52_26520): DNA polymerase I [K02335; EC 2.7.7.7]
yfhQ (Mal52_20520): A/G-specific adenine glycosylase [K03575; EC 3.2.2.31]
recJ (Mal52_42570): single-stranded-DNA-specific exonuclease [K07462; EC 3.1.-.-]
mutM (Mal52_07620): formamidopyrimidine-DNA glycosylase [K10563; EC 3.2.2.23, 4.2.99.18]
pdg (Mal52_06620): endonuclease III [K10773; EC 3.2.2.-, 4.2.99.18]
